One subsystem of EMBL GEMs Basilea psittacipulmonis DSM 24701, a genome-scale metabolic model of Basilea psittacipulmonis DSM 24701: 125 reactions and 49 genes.
The model file names no subsystems; reactions are grouped by the subsystem or pathway that their identifiers have in BiGG, VMH, KEGG or MetaCyc, so a group may be only a fragment of its pathway.

1. 1,2 diacylglycerol transport via flipping (periplasm to cytoplasm, n-C12:0)
   1,2-Diacyl-sn-glycerol (didodecanoyl, n-C12:0) [periplasm] -> 1,2-Diacyl-sn-glycerol (didodecanoyl, n-C12:0) [cytosol]

2. 1,2 diacylglycerol transport via flipping (periplasm to cytoplasm, n-C16:1)
   1,2-Diacyl-sn-glycerol (dihexadec-9-enoyl, n-C16:1) [periplasm] -> 1,2-Diacyl-sn-glycerol (dihexadec-9-enoyl, n-C16:1) [cytosol]

3. 1,2 diacylglycerol transport via flipping (periplasm to cytoplasm, n-C18:1)
   1,2-Diacyl-sn-glycerol (dioctadec-11-enoyl, n-C18:1) [periplasm] -> 1,2-Diacyl-sn-glycerol (dioctadec-11-enoyl, n-C18:1) [cytosol]

4. 2-Acyl-sn-glycero-3-phosphatidate (n-C12:0) transporter via facilitated diffusion (periplasm)
   2-dodecanoyl-sn-glycerol 3-phosphate [periplasm] -> 2-dodecanoyl-sn-glycerol 3-phosphate [cytosol]
   Genes: WP_038500361.1

5. 2-Acyl-sn-glycero-3-phosphatidate (n-C14:0) transporter via facilitated diffusion (periplasm)
   2-tetradecanoyl-sn-glycerol 3-phosphate [periplasm] -> 2-tetradecanoyl-sn-glycerol 3-phosphate [cytosol]
   Genes: WP_038500361.1

6. 2-Acyl-sn-glycero-3-phosphatidate (n-C14:1) transporter via facilitated diffusion (periplasm)
   2-tetradec-7-enoyl-sn-glycerol 3-phosphate [periplasm] -> 2-tetradec-7-enoyl-sn-glycerol 3-phosphate [cytosol]
   Genes: WP_038500361.1

7. 2-Acyl-sn-glycero-3-phosphatidate (n-C16:0) transporter via facilitated diffusion (periplasm)
   2-hexadecanoyl-sn-glycerol 3-phosphate [periplasm] -> 2-hexadecanoyl-sn-glycerol 3-phosphate [cytosol]
   Genes: WP_038500361.1

8. 2-Acyl-sn-glycero-3-phosphatidate (n-C16:1) transporter via facilitated diffusion (periplasm)
   2-hexadec-9-enoyl-sn-glycerol 3-phosphate [periplasm] -> 2-hexadec-9-enoyl-sn-glycerol 3-phosphate [cytosol]
   Genes: WP_038500361.1

9. 2-Acyl-sn-glycero-3-phosphatidate (n-C18:0) transporter via facilitated diffusion (periplasm)
   2-octadecanoyl-sn-glycerol 3-phosphate [periplasm] -> 2-octadecanoyl-sn-glycerol 3-phosphate [cytosol]
   Genes: WP_038500361.1

10. 2-Acyl-sn-glycero-3-phosphoethanolamine (n-C12:0) transporter via facilitated diffusion (periplasm)
   2-Acyl-sn-glycero-3-phosphoethanolamine (n-C12:0) [periplasm] -> 2-Acyl-sn-glycero-3-phosphoethanolamine (n-C12:0) [cytosol]
   Genes: WP_038500361.1

11. 2-Acyl-sn-glycero-3-phosphoethanolamine (n-C14:0) transporter via facilitated diffusion (periplasm)
   2-Acyl-sn-glycero-3-phosphoethanolamine (n-C14:0) [periplasm] -> 2-Acyl-sn-glycero-3-phosphoethanolamine (n-C14:0) [cytosol]
   Genes: WP_038500361.1

12. 2-Acyl-sn-glycero-3-phosphoethanolamine (n-C14:1) transporter via facilitated diffusion (periplasm)
   2-Acyl-sn-glycero-3-phosphoethanolamine (n-C14:1) [periplasm] -> 2-Acyl-sn-glycero-3-phosphoethanolamine (n-C14:1) [cytosol]
   Genes: WP_038500361.1

13. 2-Acyl-sn-glycero-3-phosphoethanolamine (n-C16:1) transporter via facilitated diffusion (periplasm)
   2-Acyl-sn-glycero-3-phosphoethanolamine (n-C16:1) [periplasm] -> 2-Acyl-sn-glycero-3-phosphoethanolamine (n-C16:1) [cytosol]
   Genes: WP_038500361.1

14. 2-Acyl-sn-glycero-3-phosphoethanolamine (n-C18:0) transporter via facilitated diffusion (periplasm)
   2-Acyl-sn-glycero-3-phosphoethanolamine (n-C18:0) [periplasm] -> 2-Acyl-sn-glycero-3-phosphoethanolamine (n-C18:0) [cytosol]
   Genes: WP_038500361.1

15. 2-Acyl-sn-glycero-3-phosphoethanolamine (n-C18:1) transporter via facilitated diffusion (periplasm)
   2-Acyl-sn-glycero-3-phosphoethanolamine (n-C18:1) [periplasm] -> 2-Acyl-sn-glycero-3-phosphoethanolamine (n-C18:1) [cytosol]
   Genes: WP_038500361.1

16. 2-Acyl-sn-glycero-3-phosphoglycerol (n-C12:0) transporter via facilitated diffusion (periplasm)
   2-Acyl-sn-glycero-3-phosphoglycerol (n-C12:0) [periplasm] -> 2-Acyl-sn-glycero-3-phosphoglycerol (n-C12:0) [cytosol]
   Genes: WP_038500361.1

17. 2-Acyl-sn-glycero-3-phosphoglycerol (n-C14:0) transporter via facilitated diffusion (periplasm)
   2-Acyl-sn-glycero-3-phosphoglycerol (n-C14:0) [periplasm] -> 2-Acyl-sn-glycero-3-phosphoglycerol (n-C14:0) [cytosol]
   Genes: WP_038500361.1

18. 2-Acyl-sn-glycero-3-phosphoglycerol (n-C14:1) transporter via facilitated diffusion (periplasm)
   2-Acyl-sn-glycero-3-phosphoglycerol (n-C14:1) [periplasm] -> 2-Acyl-sn-glycero-3-phosphoglycerol (n-C14:1) [cytosol]
   Genes: WP_038500361.1

19. 2-Acyl-sn-glycero-3-phosphoglycerol (n-C16:0) transporter via facilitated diffusion (periplasm)
   2-Acyl-sn-glycero-3-phosphoglycerol (n-C16:0) [periplasm] -> 2-Acyl-sn-glycero-3-phosphoglycerol (n-C16:0) [cytosol]
   Genes: WP_038500361.1

20. 2-Acyl-sn-glycero-3-phosphoglycerol (n-C16:1) transporter via facilitated diffusion (periplasm)
   2-Acyl-sn-glycero-3-phosphoglycerol (n-C16:1) [periplasm] -> 2-Acyl-sn-glycero-3-phosphoglycerol (n-C16:1) [cytosol]
   Genes: WP_038500361.1

21. 2-Acyl-sn-glycero-3-phosphoglycerol (n-C18:0) transporter via facilitated diffusion (periplasm)
   2-Acyl-sn-glycero-3-phosphoglycerol (n-C18:0) [periplasm] -> 2-Acyl-sn-glycero-3-phosphoglycerol (n-C18:0) [cytosol]
   Genes: WP_038500361.1

22. 2-Acyl-sn-glycero-3-phosphoglycerol (n-C18:1) transporter via facilitated diffusion (periplasm)
   2-Acyl-sn-glycero-3-phosphoglycerol (n-C18:1) [periplasm] -> 2-Acyl-sn-glycero-3-phosphoglycerol (n-C18:1) [cytosol]
   Genes: WP_038500361.1

23. 2-oxobutanoate transport out via proton symport (periplasm)
   2-Oxobutanoate [cytosol] + H+ [cytosol] -> H+ [periplasm] + 2-Oxobutanoate [periplasm]

24. 3,4DHBZ1t LPAREN pp RPAREN
   H+ [periplasm] + 3,4-Dihydroxybenzoate [periplasm] <-> H+ [cytosol] + 3,4-Dihydroxybenzoate [cytosol]
   Genes: WP_038500328.1

25. 3OXOADPt LPAREN pp RPAREN
   H+ [periplasm] + 3-Oxoadipate [periplasm] <-> H+ [cytosol] + 3-Oxoadipate [cytosol]

26. Na+/Acetate symport (periplasm)
   Acetate [periplasm] + Sodium [periplasm] <-> Acetate [cytosol] + Sodium [cytosol]
   Genes: WP_051919060.1

27. Adenine transport via proton symport (reversible) (periplasm)
   Adenine [periplasm] + H+ [periplasm] <-> Adenine [cytosol] + H+ [cytosol]
   Genes: WP_038500192.1

28. L-alanine transport in via sodium symport (periplasm)
   L-Alanine [periplasm] + Sodium [periplasm] -> L-Alanine [cytosol] + Sodium [cytosol]
   Genes: WP_038500183.1

29. L-arabinose transport via proton antiport (periplasm)
   L-Arabinose [cytosol] + H+ [periplasm] -> H+ [cytosol] + L-Arabinose [periplasm]
   Genes: WP_038500618.1

30. L-arginine transport via ABC system (periplasm), EC 3.6.3.21
   ATP [cytosol] + H2O [cytosol] + L-Arginine [periplasm] -> ADP [cytosol] + L-Arginine [cytosol] + H+ [cytosol] + Phosphate [cytosol]
   Genes: (WP_038499779.1 and WP_038501584.1 and WP_051919320.1) or (WP_038498518.1 and WP_038501020.1 and WP_038501022.1 and WP_038501025.1) or (WP_038499779.1 and WP_038499781.1 and WP_038501584.1 and WP_051919320.1)

31. Arginine/agmatine antiport (periplasm)
   Agmatine [cytosol] + L-Arginine [periplasm] <-> L-Arginine [cytosol] + Agmatine [periplasm]

32. L-aspartate transport via ABC system (periplasm), EC 3.6.3.21
   ATP [cytosol] + H2O [cytosol] + L-Aspartate [periplasm] -> ADP [cytosol] + L-Aspartate [cytosol] + H+ [cytosol] + Phosphate [cytosol]
   Genes: (WP_038498518.1 and WP_038501020.1 and WP_038501022.1 and WP_038501025.1) or (WP_038501168.1 and WP_038501170.1 and WP_038501172.1 and WP_051919571.1)

33. Benzoate transport in via proton symport (periplasm)
   H+ [periplasm] + Benzoate [periplasm] -> H+ [cytosol] + Benzoate [cytosol]
   Genes: WP_038500328.1

34. L-Cysteinylglycine (Cys-Gly) transport via ABC system (periplasm)
   ATP [cytosol] + H2O [cytosol] + Cys-Gly [periplasm] -> ADP [cytosol] + Cys-Gly [cytosol] + H+ [cytosol] + Phosphate [cytosol]

35. Choline transport via proton symport (periplasm)
   Choline [periplasm] + H+ [periplasm] -> Choline [cytosol] + H+ [cytosol]
   Genes: WP_038499057.1

36. CO2 transporter via diffusion (periplasm)
   CO2 [periplasm] <-> CO2 [cytosol]
   Genes: none (spontaneous)

37. Copper transport via ABC system (periplasm), EC 3.6.3.4
   ATP [cytosol] + H2O [cytosol] + Cu2+ [periplasm] -> ADP [cytosol] + Cu2+ [cytosol] + H+ [cytosol] + Phosphate [cytosol]

38. D-alanine transport in via proton symport (periplasm)
   D-Alanine [periplasm] + H+ [periplasm] -> D-Alanine [cytosol] + H+ [cytosol]

39. D-lactate transport via proton symport (periplasm)
   H+ [periplasm] + D-Lactate [periplasm] <-> H+ [cytosol] + D-Lactate [cytosol]
   Genes: WP_038499514.1

40. Ethanol reversible transport via diffusion (periplasm)
   Ethanol [periplasm] <-> Ethanol [cytosol]
   Genes: none (spontaneous)

41. Iron (II) transport via ABC system (GTP) (periplasm)
   GTP [cytosol] + H2O [cytosol] + Fe2+ [periplasm] -> Fe2+ [cytosol] + GDP [cytosol] + H+ [cytosol] + Phosphate [cytosol]
   Genes: WP_038501537.1

42. Iron (III) transport via ABC system (GTP) (periplasm)
   GTP [cytosol] + H2O [cytosol] + Fe3+ [periplasm] -> Fe3+ [cytosol] + GDP [cytosol] + H+ [cytosol] + Phosphate [cytosol]
   Genes: WP_038501537.1

43. Enterochelin transport (secretion)
   Enterochelin [cytosol] + H+ [periplasm] -> H+ [cytosol] + Enterochelin [periplasm]

44. Sn-glycerol-3-phosphocholine transport via ABC system (periplasm)
   ATP [cytosol] + H2O [cytosol] + Sn-Glycero-3-phosphocholine [periplasm] -> ADP [cytosol] + Sn-Glycero-3-phosphocholine [cytosol] + H+ [cytosol] + Phosphate [cytosol]
   Genes: WP_038499304.1 and WP_038499309.1 and WP_038499312.1 and WP_038499315.1

45. Sn-glycerol-3-phosphoethanolamine transport via ABC system (periplasm)
   ATP [cytosol] + H2O [cytosol] + Sn-Glycero-3-phosphoethanolamine [periplasm] -> ADP [cytosol] + Sn-Glycero-3-phosphoethanolamine [cytosol] + H+ [cytosol] + Phosphate [cytosol]
   Genes: WP_038499304.1 and WP_038499309.1 and WP_038499312.1 and WP_038499315.1

46. Sn-glycerol-3-phosphoglycerol transport via ABC system (periplasm)
   ATP [cytosol] + H2O [cytosol] + Glycerophosphoglycerol [periplasm] -> ADP [cytosol] + Glycerophosphoglycerol [cytosol] + H+ [cytosol] + Phosphate [cytosol]
   Genes: WP_038499304.1 and WP_038499309.1 and WP_038499312.1 and WP_038499315.1

47. Sn-glycerol-3-phosphoethanolamine transport via ABC system (periplasm)
   ATP [cytosol] + H2O [cytosol] + Sn-Glycero-3-phospho-1-inositol [periplasm] -> ADP [cytosol] + Sn-Glycero-3-phospho-1-inositol [cytosol] + H+ [cytosol] + Phosphate [cytosol]
   Genes: WP_038499304.1 and WP_038499309.1 and WP_038499312.1 and WP_038499315.1

48. Sn-glycerol-3-phosphoserine transport via ABC system (periplasm)
   ATP [cytosol] + H2O [cytosol] + Glycerophosphoserine [periplasm] -> ADP [cytosol] + Glycerophosphoserine [cytosol] + H+ [cytosol] + Phosphate [cytosol]
   Genes: WP_038499304.1 and WP_038499309.1 and WP_038499312.1 and WP_038499315.1

49. L-glutamine transport via ABC system (periplasm), EC 3.6.3.21
   ATP [cytosol] + H2O [cytosol] + L-Glutamine [periplasm] -> ADP [cytosol] + L-Glutamine [cytosol] + H+ [cytosol] + Phosphate [cytosol]
   Genes: WP_038498620.1 and WP_038498623.1 and WP_038501406.1

50. L-glutamate transport via ABC system (periplasm), EC 3.6.3.21
   ATP [cytosol] + H2O [cytosol] + L-Glutamate [periplasm] -> ADP [cytosol] + L-Glutamate [cytosol] + H+ [cytosol] + Phosphate [cytosol]
   Genes: (WP_038498518.1 and WP_038501020.1 and WP_038501022.1 and WP_038501025.1) or (WP_038501168.1 and WP_038501170.1 and WP_038501172.1 and WP_051919571.1)

51. Na+/glutamate symport (periplasm)
   L-Glutamate [periplasm] + Sodium [periplasm] -> L-Glutamate [cytosol] + Sodium [cytosol]
   Genes: WP_038501316.1

52. Sn-Glycerol 2-phosphate transport via ABC system (periplasm)
   ATP [cytosol] + H2O [cytosol] + Glycerol 2-phosphate [periplasm] -> ADP [cytosol] + Glycerol 2-phosphate [cytosol] + H+ [cytosol] + Phosphate [cytosol]
   Genes: WP_038499304.1 and WP_038499309.1 and WP_038499312.1 and WP_038499315.1

53. Sn-Glycerol 3-phosphate transport via ABC system (periplasm), EC 3.6.3.20
   ATP [cytosol] + H2O [cytosol] + Glycerol 3-phosphate [periplasm] -> ADP [cytosol] + Glycerol 3-phosphate [cytosol] + H+ [cytosol] + Phosphate [cytosol]
   Genes: WP_038499304.1 and WP_038499309.1 and WP_038499312.1 and WP_038499315.1

54. Glycolate transport via proton symport, reversible (periplasm)
   Glycolate [periplasm] + H+ [periplasm] <-> Glycolate [cytosol] + H+ [cytosol]
   Genes: WP_038499514.1

55. Glycolate transport via sodium symport (periplasm)
   Glycolate [periplasm] + Sodium [periplasm] -> Glycolate [cytosol] + Sodium [cytosol]
   Genes: WP_051919060.1

56. Glycerol transport via channel (periplasm)
   Glycerol [cytosol] <-> Glycerol [periplasm]
   Genes: none (spontaneous)

57. Glycine transport in via sodium symport (periplasm)
   Glycine [periplasm] + Sodium [periplasm] -> Glycine [cytosol] + Sodium [cytosol]
   Genes: WP_038500183.1

58. Guanine transport via diffusion (periplasm)
   Guanine [periplasm] <-> Guanine [cytosol]

59. H2O transport via diffusion (periplasm)
   H2O [periplasm] <-> H2O [cytosol]
   Genes: none (spontaneous)

60. H2s transport (periplasm)
   Hydrogen sulfide [cytosol] -> Hydrogen sulfide [periplasm]
   Genes: none (spontaneous)

61. Hydrogen transport diffusion (periplasm)
   H2 [periplasm] <-> H2 [cytosol]
   Genes: none (spontaneous)

62. L-histidine transport via ABC system (periplasm), EC 3.6.3.21
   ATP [cytosol] + H2O [cytosol] + L-Histidine [periplasm] -> ADP [cytosol] + H+ [cytosol] + L-Histidine [cytosol] + Phosphate [cytosol]
   Genes: (WP_038498518.1 and WP_038501020.1 and WP_038501022.1 and WP_038501025.1) or (WP_038499779.1 and WP_038499781.1 and WP_038501584.1 and WP_051919320.1)

63. L-histidine reversible transport via proton symport (periplasm)
   H+ [periplasm] + L-Histidine [periplasm] <-> H+ [cytosol] + L-Histidine [cytosol]

64. L-isoleucine transport via ABC system (periplasm)
   ATP [cytosol] + H2O [cytosol] + L-Isoleucine [periplasm] -> ADP [cytosol] + H+ [cytosol] + L-Isoleucine [cytosol] + Phosphate [cytosol]
   Genes: WP_038498518.1 and WP_038501020.1 and WP_038501022.1 and WP_038501025.1

65. KDO(2)-lipid IV A transport via ABC system (periplasm)
   ATP [cytosol] + H2O [cytosol] + KDO(2)-lipid IV(A) [cytosol] -> ADP [cytosol] + H+ [cytosol] + Phosphate [cytosol] + KDO(2)-lipid IV(A) [periplasm]
   Genes: WP_038498269.1 or WP_077315871.1

66. L-leucine transport via ABC system (periplasm)
   ATP [cytosol] + H2O [cytosol] + L-Leucine [periplasm] -> ADP [cytosol] + H+ [cytosol] + L-Leucine [cytosol] + Phosphate [cytosol]
   Genes: WP_038498518.1 and WP_038501020.1 and WP_038501022.1 and WP_038501025.1

67. L-lactate reversible transport via proton symport (periplasm)
   H+ [periplasm] + L-Lactate [periplasm] <-> H+ [cytosol] + L-Lactate [cytosol]
   Genes: WP_038499514.1

68. L-lysine transport via ABC system (periplasm), EC 3.6.3.21
   ATP [cytosol] + H2O [cytosol] + L-Lysine [periplasm] -> ADP [cytosol] + H+ [cytosol] + L-Lysine [cytosol] + Phosphate [cytosol]
   Genes: (WP_038499779.1 and WP_038501584.1 and WP_051919320.1) or (WP_038499779.1 and WP_038499781.1 and WP_038501584.1 and WP_051919320.1)

69. Methanol reversible transport via diffusion (periplasm)
   Methanol [periplasm] <-> Methanol [cytosol]
   Genes: none (spontaneous)

70. L-methionine transport via ABC system (periplasm)
   ATP [cytosol] + H2O [cytosol] + L-Methionine [periplasm] -> ADP [cytosol] + H+ [cytosol] + L-Methionine [cytosol] + Phosphate [cytosol]
   Genes: (WP_051919580.1 and WP_051919598.1) or (WP_038501293.1 and WP_051919580.1 and WP_051919598.1) or (WP_038498518.1 and WP_038501020.1 and WP_038501022.1 and WP_038501025.1)

71. Nitrate transport in via proton symport (periplasm)
   H+ [periplasm] + Nitrate [periplasm] -> H+ [cytosol] + Nitrate [cytosol]
   Genes: WP_038499931.1

72. Ornithine transport via ABC system (periplasm), EC 3.6.3.21
   ATP [cytosol] + H2O [cytosol] + Ornithine [periplasm] -> ADP [cytosol] + H+ [cytosol] + Ornithine [cytosol] + Phosphate [cytosol]
   Genes: (WP_038499779.1 and WP_038501584.1 and WP_051919320.1) or (WP_038499779.1 and WP_038499781.1 and WP_038501584.1 and WP_051919320.1)

73. Oxalate:Formate antiporter (periplasm)
   Formate [cytosol] + Oxalate [periplasm] <-> Oxalate [cytosol] + Formate [periplasm]

74. Phosphatidate transport via ABC system (n-C12:0, periplasm)
   ATP [cytosol] + H2O [cytosol] + 1,2-didodecanoyl-sn-glycerol 3-phosphate [cytosol] -> ADP [cytosol] + H+ [cytosol] + Phosphate [cytosol] + 1,2-didodecanoyl-sn-glycerol 3-phosphate [periplasm]
   Genes: WP_038498269.1 or WP_077315871.1

75. Phosphatidate transport via ABC system (n-C14:0, periplasm)
   ATP [cytosol] + H2O [cytosol] + 1,2-ditetradecanoyl-sn-glycerol 3-phosphate [cytosol] -> ADP [cytosol] + H+ [cytosol] + Phosphate [cytosol] + 1,2-ditetradecanoyl-sn-glycerol 3-phosphate [periplasm]
   Genes: WP_038498269.1 or WP_077315871.1

76. Phosphatidate transport via ABC system (n-C14:1, periplasm)
   ATP [cytosol] + H2O [cytosol] + 1,2-ditetradec-7-enoyl-sn-glycerol 3-phosphate [cytosol] -> ADP [cytosol] + H+ [cytosol] + Phosphate [cytosol] + 1,2-ditetradec-7-enoyl-sn-glycerol 3-phosphate [periplasm]
   Genes: WP_038498269.1 or WP_077315871.1

77. Phosphatidate transport via ABC system (n-C16:0, periplasm)
   ATP [cytosol] + H2O [cytosol] + 1,2-dihexadecanoyl-sn-glycerol 3-phosphate [cytosol] -> ADP [cytosol] + H+ [cytosol] + Phosphate [cytosol] + 1,2-dihexadecanoyl-sn-glycerol 3-phosphate [periplasm]
   Genes: WP_038498269.1 or WP_077315871.1

78. Phosphatidate transport via ABC system (n-C16:1, periplasm)
   ATP [cytosol] + H2O [cytosol] + 1,2-dihexadec-9-enoyl-sn-glycerol 3-phosphate [cytosol] -> ADP [cytosol] + H+ [cytosol] + Phosphate [cytosol] + 1,2-dihexadec-9-enoyl-sn-glycerol 3-phosphate [periplasm]
   Genes: WP_038498269.1 or WP_077315871.1

79. Phosphatidate transport via ABC system (n-C18:0, periplasm)
   ATP [cytosol] + H2O [cytosol] + 1,2-dioctadecanoyl-sn-glycerol 3-phosphate [cytosol] -> ADP [cytosol] + H+ [cytosol] + Phosphate [cytosol] + 1,2-dioctadecanoyl-sn-glycerol 3-phosphate [periplasm]
   Genes: WP_038498269.1 or WP_077315871.1

80. Phosphatidate transport via ABC system (n-C18:1, periplasm)
   ATP [cytosol] + H2O [cytosol] + 1,2-dioctadec-11-enoyl-sn-glycerol 3-phosphate [cytosol] -> ADP [cytosol] + H+ [cytosol] + Phosphate [cytosol] + 1,2-dioctadec-11-enoyl-sn-glycerol 3-phosphate [periplasm]
   Genes: WP_038498269.1 or WP_077315871.1

81. Phenylacetic acid transport via sodium symport MSF
   Sodium [periplasm] + Phenylacetic acid [periplasm] <-> Sodium [cytosol] + Phenylacetic acid [cytosol]
   Genes: WP_051919060.1

82. Phosphatidylethanolamine transport via ABC system (n-C12:0, periplasm)
   ATP [cytosol] + H2O [cytosol] + Phosphatidylethanolamine (didodecanoyl, n-C12:0) [cytosol] -> ADP [cytosol] + H+ [cytosol] + Phosphate [cytosol] + Phosphatidylethanolamine (didodecanoyl, n-C12:0) [periplasm]
   Genes: WP_038498269.1 or WP_077315871.1

83. Phosphatidylethanolamine transport via ABC system (n-C14:0, periplasm)
   ATP [cytosol] + H2O [cytosol] + Phosphatidylethanolamine (ditetradecanoyl, n-C14:0) [cytosol] -> ADP [cytosol] + H+ [cytosol] + Phosphate [cytosol] + Phosphatidylethanolamine (ditetradecanoyl, n-C14:0) [periplasm]
   Genes: WP_038498269.1 or WP_077315871.1

84. Phosphatidylethanolamine transport via ABC system (n-C14:1, periplasm)
   ATP [cytosol] + H2O [cytosol] + Phosphatidylethanolamine (ditetradec-7-enoyl, n-C14:1) [cytosol] -> ADP [cytosol] + H+ [cytosol] + Phosphate [cytosol] + Phosphatidylethanolamine (ditetradec-7-enoyl, n-C14:1) [periplasm]
   Genes: WP_038498269.1 or WP_077315871.1

85. Phosphatidylethanolamine transport via ABC system (n-C16:0, periplasm)
   ATP [cytosol] + H2O [cytosol] + Phosphatidylethanolamine (dihexadecanoyl, n-C16:0) [cytosol] -> ADP [cytosol] + H+ [cytosol] + Phosphate [cytosol] + Phosphatidylethanolamine (dihexadecanoyl, n-C16:0) [periplasm]
   Genes: WP_038498269.1 or WP_077315871.1

86. Phosphatidylethanolamine transport via ABC system (n-C16:1, periplasm)
   ATP [cytosol] + H2O [cytosol] + Phosphatidylethanolamine (dihexadec-9enoyl, n-C16:1) [cytosol] -> ADP [cytosol] + H+ [cytosol] + Phosphate [cytosol] + Phosphatidylethanolamine (dihexadec-9enoyl, n-C16:1) [periplasm]
   Genes: WP_038498269.1 or WP_077315871.1

87. Phosphatidylethanolamine transport via ABC system (n-C18:0, periplasm)
   ATP [cytosol] + H2O [cytosol] + Phosphatidylethanolamine (dioctadecanoyl, n-C18:0) [cytosol] -> ADP [cytosol] + H+ [cytosol] + Phosphate [cytosol] + Phosphatidylethanolamine (dioctadecanoyl, n-C18:0) [periplasm]
   Genes: WP_038498269.1 or WP_077315871.1

88. Phosphatidylethanolamine transport via ABC system (n-C18:1, periplasm)
   ATP [cytosol] + H2O [cytosol] + Phosphatidylethanolamine (dioctadec-11-enoyl, n-C18:1) [cytosol] -> ADP [cytosol] + H+ [cytosol] + Phosphate [cytosol] + Phosphatidylethanolamine (dioctadec-11-enoyl, n-C18:1) [periplasm]
   Genes: WP_038498269.1 or WP_077315871.1

89. Phosphatidylglycerol transport via ABC system (n-C12:0, periplasm)
   ATP [cytosol] + H2O [cytosol] + Phosphatidylglycerol (didodecanoyl, n-C12:0) [cytosol] -> ADP [cytosol] + H+ [cytosol] + Phosphate [cytosol] + Phosphatidylglycerol (didodecanoyl, n-C12:0) [periplasm]
   Genes: WP_038498269.1 or WP_077315871.1

90. Phosphatidylglycerol transport via ABC system (n-C14:0, periplasm)
   ATP [cytosol] + H2O [cytosol] + Phosphatidylglycerol (ditetradecanoyl, n-C14:0) [cytosol] -> ADP [cytosol] + H+ [cytosol] + Phosphate [cytosol] + Phosphatidylglycerol (ditetradecanoyl, n-C14:0) [periplasm]
   Genes: WP_038498269.1 or WP_077315871.1

91. Phosphatidylglycerol transport via ABC system (n-C14:1, periplasm)
   ATP [cytosol] + H2O [cytosol] + Phosphatidylglycerol (ditetradec-7-enoyl, n-C14:1) [cytosol] -> ADP [cytosol] + H+ [cytosol] + Phosphate [cytosol] + Phosphatidylglycerol (ditetradec-7-enoyl, n-C14:1) [periplasm]
   Genes: WP_038498269.1 or WP_077315871.1

92. Phosphatidylglycerol transport via ABC system (n-C16:0, periplasm)
   ATP [cytosol] + H2O [cytosol] + Phosphatidylglycerol (dihexadecanoyl, n-C16:0) [cytosol] -> ADP [cytosol] + H+ [cytosol] + Phosphate [cytosol] + Phosphatidylglycerol (dihexadecanoyl, n-C16:0) [periplasm]
   Genes: WP_038498269.1 or WP_077315871.1

93. Phosphatidylglycerol transport via ABC system (n-C16:1, periplasm)
   ATP [cytosol] + H2O [cytosol] + Phosphatidylglycerol (dihexadec-9-enoyl, n-C16:1) [cytosol] -> ADP [cytosol] + H+ [cytosol] + Phosphate [cytosol] + Phosphatidylglycerol (dihexadec-9-enoyl, n-C16:1) [periplasm]
   Genes: WP_038498269.1 or WP_077315871.1

94. Phosphatidylglycerol transport via ABC system (n-C18:0, periplasm)
   ATP [cytosol] + H2O [cytosol] + Phosphatidylglycerol (dioctadecanoyl, n-C18:0) [cytosol] -> ADP [cytosol] + H+ [cytosol] + Phosphate [cytosol] + Phosphatidylglycerol (dioctadecanoyl, n-C18:0) [periplasm]
   Genes: WP_038498269.1 or WP_077315871.1

95. Phosphatidylglycerol transport via ABC system (n-C18:1, periplasm)
   ATP [cytosol] + H2O [cytosol] + Phosphatidylglycerol (dioctadec-11-enoyl, n-C18:1) [cytosol] -> ADP [cytosol] + H+ [cytosol] + Phosphate [cytosol] + Phosphatidylglycerol (dioctadec-11-enoyl, n-C18:1) [periplasm]
   Genes: WP_038498269.1 or WP_077315871.1

96. Phosphatidylglycerophosphate transport via ABC system (n-C12:0, periplasm)
   ATP [cytosol] + H2O [cytosol] + Phosphatidylglycerophosphate (didodecanoyl, n-C12:0) [cytosol] -> ADP [cytosol] + H+ [cytosol] + Phosphate [cytosol] + Phosphatidylglycerophosphate (didodecanoyl, n-C12:0) [periplasm]
   Genes: WP_038498269.1 or WP_077315871.1

97. Phosphatidylglycerophosphate transport via ABC system (n-C14:0, periplasm)
   ATP [cytosol] + H2O [cytosol] + Phosphatidylglycerophosphate (ditetradecanoyl, n-C14:0) [cytosol] -> ADP [cytosol] + H+ [cytosol] + Phosphate [cytosol] + Phosphatidylglycerophosphate (ditetradecanoyl, n-C14:0) [periplasm]
   Genes: WP_038498269.1 or WP_077315871.1

98. Phosphatidylglycerophosphate transport via ABC system (n-C14:1, periplasm)
   ATP [cytosol] + H2O [cytosol] + Phosphatidylglycerophosphate (ditetradec-7-enoyl, n-C14:1) [cytosol] -> ADP [cytosol] + H+ [cytosol] + Phosphate [cytosol] + Phosphatidylglycerophosphate (ditetradec-7-enoyl, n-C14:1) [periplasm]
   Genes: WP_038498269.1 or WP_077315871.1

99. Phosphatidylglycerophosphate transport via ABC system (n-C16:0, periplasm)
   ATP [cytosol] + H2O [cytosol] + Phosphatidylglycerophosphate (dihexadecanoyl, n-C16:0) [cytosol] -> ADP [cytosol] + H+ [cytosol] + Phosphate [cytosol] + Phosphatidylglycerophosphate (dihexadecanoyl, n-C16:0) [periplasm]
   Genes: WP_038498269.1 or WP_077315871.1

100. Phosphatidylglycerophosphate transport via ABC system (n-C16:1, periplasm)
   ATP [cytosol] + H2O [cytosol] + Phosphatidylglycerophosphate (dihexadec-9-enoyl, n-C16:1) [cytosol] -> ADP [cytosol] + H+ [cytosol] + Phosphate [cytosol] + Phosphatidylglycerophosphate (dihexadec-9-enoyl, n-C16:1) [periplasm]
   Genes: WP_038498269.1 or WP_077315871.1

101. Phosphatidylglycerophosphate transport via ABC system (n-C18:0, periplasm)
   ATP [cytosol] + H2O [cytosol] + Phosphatidylglycerophosphate (dioctadecanoyl, n-C18:0) [cytosol] -> ADP [cytosol] + H+ [cytosol] + Phosphate [cytosol] + Phosphatidylglycerophosphate (dioctadecanoyl, n-C18:0) [periplasm]
   Genes: WP_038498269.1 or WP_077315871.1

102. Phosphatidylglycerophosphate transport via ABC system (n-C18:1, periplasm)
   ATP [cytosol] + H2O [cytosol] + Phosphatidylglycerophosphate (dioctadec-11-enoyl, n-C18:1) [cytosol] -> ADP [cytosol] + H+ [cytosol] + Phosphate [cytosol] + Phosphatidylglycerophosphate (dioctadec-11-enoyl, n-C18:1) [periplasm]
   Genes: WP_038498269.1 or WP_077315871.1

103. Protoheme transport via ABC system (periplasm), EC 3.6.3.41
   ATP [cytosol] + H2O [cytosol] + Protoheme [cytosol] -> ADP [cytosol] + H+ [cytosol] + Phosphate [cytosol] + Protoheme [periplasm]
   Genes: WP_038498579.1 and WP_038500500.1 and WP_038500503.1

104. Na+/Propionate symporter (periplasm)
   Sodium [periplasm] + Propionate (n-C3:0) [periplasm] -> Sodium [cytosol] + Propionate (n-C3:0) [cytosol]
   Genes: WP_038498710.1

105. L-proline transport via ABC system (periplasm)
   ATP [cytosol] + H2O [cytosol] + L-Proline [periplasm] -> ADP [cytosol] + H+ [cytosol] + Phosphate [cytosol] + L-Proline [cytosol]
   Genes: WP_038498518.1 and WP_038501020.1 and WP_038501022.1 and WP_038501025.1

106. L-Prolinylglycine (Pro-Gly) transport via ABC system (periplasm)
   ATP [cytosol] + H2O [cytosol] + L-Prolinylglycine [periplasm] -> ADP [cytosol] + H+ [cytosol] + Phosphate [cytosol] + L-Prolinylglycine [cytosol]

107. Na+/Proline-L symporter (periplasm)
   Sodium [periplasm] + L-Proline [periplasm] -> Sodium [cytosol] + L-Proline [cytosol]
   Genes: WP_038498710.1

108. Putrescine transport via ABC system (periplasm), EC 3.6.3.31
   ATP [cytosol] + H2O [cytosol] + Putrescine [periplasm] -> ADP [cytosol] + H+ [cytosol] + Phosphate [cytosol] + Putrescine [cytosol]
   Genes: WP_038499870.1 and WP_038499872.1 and WP_038499874.1 and WP_051919329.1

109. Salmochelin SX facilitated transport periplasm
   Salmochelin-SX [periplasm] <-> Salmochelin-SX [cytosol]

110. L-serine via sodium symport (periplasm)
   Sodium [periplasm] + L-Serine [periplasm] -> Sodium [cytosol] + L-Serine [cytosol]
   Genes: WP_038501220.1

111. Taurine transport via ABC system (periplasm), EC 3.6.3.36
   ATP [cytosol] + H2O [cytosol] + Taurine [periplasm] -> ADP [cytosol] + H+ [cytosol] + Phosphate [cytosol] + Taurine [cytosol]

112. L-tryptophan reversible transport via proton symport (periplasm)
   H+ [periplasm] + L-Tryptophan [periplasm] <-> H+ [cytosol] + L-Tryptophan [cytosol]
   Genes: WP_038497840.1

113. UHBZ1t LPAREN pp RPAREN
   H+ [periplasm] + 4-Hydroxybenzoate [periplasm] <-> 4-Hydroxybenzoate [cytosol] + H+ [cytosol]
   Genes: WP_038500328.1

114. Uracil transport in via proton symport (periplasm)
   H+ [periplasm] + Uracil [periplasm] -> H+ [cytosol] + Uracil [cytosol]
   Genes: WP_051919028.1

115. L-valine transport via ABC system (periplasm)
   ATP [cytosol] + H2O [cytosol] + L-Valine [periplasm] -> ADP [cytosol] + H+ [cytosol] + Phosphate [cytosol] + L-Valine [cytosol]
   Genes: WP_038498518.1 and WP_038501020.1 and WP_038501022.1 and WP_038501025.1

116. D-arabinose transport via ABC system (periplasm)
   ATP [cytosol] + H2O [cytosol] + D Arabinose [periplasm] -> ADP [cytosol] + H+ [cytosol] + Phosphate [cytosol] + D Arabinose [cytosol]

117. D-arabinose transport via proton antiport (periplasm)
   H+ [periplasm] + D Arabinose [cytosol] -> H+ [cytosol] + D Arabinose [periplasm]
   Genes: WP_038500618.1

118. Indole transport via proton symport, irreversible (periplasm)
   H+ [cytosol] + Indole [cytosol] -> H+ [periplasm] + Indole [periplasm]
   Genes: WP_051919340.1 or (WP_038499908.1 and WP_051919340.1)

119. Indole transport via proton symport, reversible (periplasm)
   H+ [periplasm] + Indole [periplasm] <-> H+ [cytosol] + Indole [cytosol]
   Genes: WP_038497840.1

120. Lactose transport via proton aniport (periplasm)
   Lactose [cytosol] + H+ [periplasm] -> H+ [cytosol] + Lactose [periplasm]
   Genes: WP_038500618.1

121. Lactose transport via proton symport (periplasm)
   H+ [periplasm] + Lactose [periplasm] <-> H+ [cytosol] + Lactose [cytosol]

122. Melibiose transport in via symport (periplasm)
   H+ [periplasm] + Melibiose [periplasm] -> H+ [cytosol] + Melibiose [cytosol]

123. Melibiose transport in via antiport (periplasm)
   Melibiose [cytosol] + H+ [periplasm] -> H+ [cytosol] + Melibiose [periplasm]
   Genes: WP_038500618.1

124. L-threonine efflux transport via proton antiport (periplasm)
   L-Threonine [cytosol] + H+ [periplasm] -> H+ [cytosol] + L-Threonine [periplasm]
   Genes: WP_038499887.1

125. L-threonine  via sodium symport (periplasm)
   Sodium [periplasm] + L-Threonine [periplasm] -> Sodium [cytosol] + L-Threonine [cytosol]
   Genes: WP_038501220.1

Subsystem: Transport, Inner Membrane